One subsystem of AGORA2 Enterococcus faecium ERR2221317, a genome-scale metabolic model of Enterococcus faecium ERR2221317, version 2.01: 140 reactions and 115 genes.

1. Demand for ATP, Cytosolic
   ATP + H2O => ADP + H+ + phosphate  (cytosol)

2. DNA replication
   => DNA replication  (cytosol)
   Genes: unknown gene and ERR2221317.contigs.RAST.CDS.1425 and ERR2221317.contigs.RAST.CDS.1699 and (ERR2221317.contigs.RAST.CDS.1948 or ERR2221317.contigs.RAST.CDS.618) and ERR2221317.contigs.RAST.CDS.874 and ERR2221317.contigs.RAST.CDS.2771 and unknown gene and ERR2221317.contigs.RAST.CDS.2762 and ERR2221317.contigs.RAST.CDS.2748 and ERR2221317.contigs.RAST.CDS.2763 and (ERR2221317.contigs.RAST.CDS.744 or ERR2221317.contigs.RAST.CDS.82 or ERR2221317.contigs.RAST.CDS.2831) and (ERR2221317.contigs.RAST.CDS.2654 or ERR2221317.contigs.RAST.CDS.1642) and ERR2221317.contigs.RAST.CDS.2722 and ERR2221317.contigs.RAST.CDS.1698 and ERR2221317.contigs.RAST.CDS.2547 and ERR2221317.contigs.RAST.CDS.2713 and ERR2221317.contigs.RAST.CDS.612 and ERR2221317.contigs.RAST.CDS.2552 and ERR2221317.contigs.RAST.CDS.2712 and ERR2221317.contigs.RAST.CDS.616 and ERR2221317.contigs.RAST.CDS.615 and ERR2221317.contigs.RAST.CDS.1149 and ERR2221317.contigs.RAST.CDS.611

3. Protein biosynthesis
   => Protein biosynthesis  (cytosol)
   Genes: ERR2221317.contigs.RAST.CDS.1697 and ERR2221317.contigs.RAST.CDS.1334 and ERR2221317.contigs.RAST.CDS.1453 and ERR2221317.contigs.RAST.CDS.1447 and ERR2221317.contigs.RAST.CDS.1333 and ERR2221317.contigs.RAST.CDS.1477 and ERR2221317.contigs.RAST.CDS.1182 and unknown gene and ERR2221317.contigs.RAST.CDS.736 and ERR2221317.contigs.RAST.CDS.2403 and ERR2221317.contigs.RAST.CDS.1461 and ERR2221317.contigs.RAST.CDS.572 and ERR2221317.contigs.RAST.CDS.1454 and ERR2221317.contigs.RAST.CDS.1695 and ERR2221317.contigs.RAST.CDS.1449 and ERR2221317.contigs.RAST.CDS.2468 and ERR2221317.contigs.RAST.CDS.619 and ERR2221317.contigs.RAST.CDS.1332 and (ERR2221317.contigs.RAST.CDS.2445 or ERR2221317.contigs.RAST.CDS.1459) and ERR2221317.contigs.RAST.CDS.2404 and ERR2221317.contigs.RAST.CDS.521 and ERR2221317.contigs.RAST.CDS.621 and ERR2221317.contigs.RAST.CDS.1398 and ERR2221317.contigs.RAST.CDS.1465 and ERR2221317.contigs.RAST.CDS.610 and ERR2221317.contigs.RAST.CDS.2332 and ERR2221317.contigs.RAST.CDS.1456 and ERR2221317.contigs.RAST.CDS.1458 and ERR2221317.contigs.RAST.CDS.278 and ERR2221317.contigs.RAST.CDS.2621 and ERR2221317.contigs.RAST.CDS.873 and ERR2221317.contigs.RAST.CDS.1473 and ERR2221317.contigs.RAST.CDS.2336 and ERR2221317.contigs.RAST.CDS.1463 and ERR2221317.contigs.RAST.CDS.695 and ERR2221317.contigs.RAST.CDS.2061 and ERR2221317.contigs.RAST.CDS.1472 and ERR2221317.contigs.RAST.CDS.596 and ERR2221317.contigs.RAST.CDS.2579 and ERR2221317.contigs.RAST.CDS.1439 and ERR2221317.contigs.RAST.CDS.1920 and ERR2221317.contigs.RAST.CDS.2276 and ERR2221317.contigs.RAST.CDS.1921 and ERR2221317.contigs.RAST.CDS.1184 and ERR2221317.contigs.RAST.CDS.617 and ERR2221317.contigs.RAST.CDS.1455 and ERR2221317.contigs.RAST.CDS.1147 and ERR2221317.contigs.RAST.CDS.2335 and ERR2221317.contigs.RAST.CDS.1470 and ERR2221317.contigs.RAST.CDS.1476 and ERR2221317.contigs.RAST.CDS.1468 and ERR2221317.contigs.RAST.CDS.2823 and ERR2221317.contigs.RAST.CDS.1471 and (ERR2221317.contigs.RAST.CDS.1324 or ERR2221317.contigs.RAST.CDS.79) and ERR2221317.contigs.RAST.CDS.2836 and ERR2221317.contigs.RAST.CDS.1464 and ERR2221317.contigs.RAST.CDS.114 and ERR2221317.contigs.RAST.CDS.1114 and ERR2221317.contigs.RAST.CDS.1469 and ERR2221317.contigs.RAST.CDS.2577 and ERR2221317.contigs.RAST.CDS.1457 and ERR2221317.contigs.RAST.CDS.1121 and ERR2221317.contigs.RAST.CDS.1448 and ERR2221317.contigs.RAST.CDS.1126 and ERR2221317.contigs.RAST.CDS.1466 and ERR2221317.contigs.RAST.CDS.2520 and ERR2221317.contigs.RAST.CDS.573 and ERR2221317.contigs.RAST.CDS.522 and ERR2221317.contigs.RAST.CDS.1467 and ERR2221317.contigs.RAST.CDS.1445 and ERR2221317.contigs.RAST.CDS.732 and ERR2221317.contigs.RAST.CDS.119 and ERR2221317.contigs.RAST.CDS.1696 and ERR2221317.contigs.RAST.CDS.1462 and ERR2221317.contigs.RAST.CDS.1911 and ERR2221317.contigs.RAST.CDS.2498 and ERR2221317.contigs.RAST.CDS.1460

4. RNA transcription
   => RNA transcription  (cytosol)
   Genes: ERR2221317.contigs.RAST.CDS.609 and ERR2221317.contigs.RAST.CDS.746 and ERR2221317.contigs.RAST.CDS.2742 and (ERR2221317.contigs.RAST.CDS.104 or ERR2221317.contigs.RAST.CDS.514) and ERR2221317.contigs.RAST.CDS.781 and ERR2221317.contigs.RAST.CDS.782 and ERR2221317.contigs.RAST.CDS.515 and unknown gene and ERR2221317.contigs.RAST.CDS.2770 and ERR2221317.contigs.RAST.CDS.115 and ERR2221317.contigs.RAST.CDS.1446 and unknown gene and ERR2221317.contigs.RAST.CDS.1426

Boundary reactions, cytosol, leaves the system: 2-(Hydroxymethyl)phenol; 4-Hydroxy-benzyl alcohol; 5-deoxyribose; Hydroquinone.

Boundary reactions, cytosol, both ways: 4,5-dihydroxy-2,3-pentanedione; Produced biomass; Peptidoglycan polymer (n-1 subunits).

Boundary reactions, extracellular space, both ways: 1,5-Diaminopentane; meso-2,6-Diaminoheptanedioate; 2-Oxobutanoate; 4-Aminobutanoate; Acetate; Acetaldehyde; N-acetyl-D-glucosamine; (R)-Acetoin; Adenosine; D-alanine; L-alanyl-L-aspartate; L-alanyl-L-glutamine; L-alanyl-L-glutamate; L-alanylglycine; L-alanyl-L-histidine; L-alanyl-L-leucine; L-alanyl-L-threonine; L-arabinose; Arbutin; L-arginine; Arsenobetaine; L-asparagine; Biotin; calcium(2+); Cadmium; cellobiose; L-cysteinylglycine; Choline; Choline sulfate; Chloride; Carbon dioxide; Co2+; L-Carnitine; crotonobetaine; Cu2+; 2-deoxy-D-ribose; Ethanol; Fe2+; Fe3+; Ferrichrome; Folate; Formate; D-Fructose; D-Galactose; galactitol; D-Glucosamine; gamma-butyrobetaine; D-glucose; L-glutamine; L-glutamate; Glycine; Glycyl-L-asparagine; Glycyl-L-aspartate; glycine betaine; Glycerol; Gly-Cys; Glycyl-L-glutamine; Glycyl-L-glutamate; Glycylleucine; Glycyl-L-methionine; Glycylphenylalanine; Glycylproline; Glycyl-L-tyrosine; proton; Water; Hg2+; L-histidine; Hypoxanthine; L-isoleucine; potassium; Kestose (2 fru, 1 glc inulin-type fructo-oligosaccharide); Kestopentaose (4 fru, 1 glc inulin-type fructo-oligosaccharide); Kestotetraose (3 fru, 1 glc inulin-type fructo-oligosaccharide); D-lactate; L-lactate; Lactose; L-leucine; Maltose; Maltohexaose; maltotriose; D-Mannose; mannotriose (beta-1,4); D-Methionine; L-methionine; L-methionyl-L-alanine; L-methionine-R-sulfoxide; L-Methionine Sulfoxide; magnesium; Mn2+; D-Mannitol; Menaquinone 7; Menaquinone 8; Sodium; Nicotinate; Ammonium; Nitrite; O2; octadecanoate (n-C18:0); Ornithine; Lead; L-phenylalanine; Protoheme; hydrogenphosphate; (R)-Pantothenate; L-proline; Putrescine; Ubiquinone-8; D-ribose; Riboflavin; Salicin; D-glucitol; D-serine; L-serine; Siroheme; sulfate; Spermidine; Succinate; Sucrose; Thiamin; L-threonine; Trehalose; L-tryptophan; Tyramine; L-tyrosine; uracil; L-valine; Xanthine; aldehydo-D-xylose; Zinc.

Subsystem: Exchange/demand reaction